EMBL GEMs Thermoflexibacter ruber GEY DSM 9560: Transport, extracellular
Organism: Thermoflexibacter ruber GEY DSM 9560
32 reactions and 17 genes.
The model file names no subsystems; reactions are grouped by the subsystem or pathway that their identifiers have in BiGG, VMH, KEGG or MetaCyc, so a group may be only a fragment of its pathway.

- Acetaldehyde [extracellular space] <=> Acetaldehyde [cytosol]. Acetaldehyde reversible transport, spontaneous (no gene).
- L-Arginine [extracellular space] + H+ [extracellular space] => L-Arginine [cytosol] + H+ [cytosol]. L arganine reversible transport via proton symport, encoded by WP_091545085.1.
- L-Arginine [extracellular space] <=> L-Arginine [cytosol]. ARGtiDF, encoded by WP_091539401.1.
- Benzoate [extracellular space] <=> Benzoate [cytosol]. Benzoate transport (diffusion), spontaneous (no gene).
- Choline [extracellular space] + H+ [extracellular space] <=> Choline [cytosol] + H+ [cytosol]. Choline transport via proton symport, no gene assigned.
- CO2 [extracellular space] <=> CO2 [cytosol]. CO2 transporter via diffusion, spontaneous (no gene).
- Deoxyadenosine [extracellular space] + H+ [extracellular space] => Deoxyadenosine [cytosol] + H+ [cytosol]. Deoxyadenosine transport in via proton symport, encoded by WP_091543570.1.
- Deoxycytidine [extracellular space] + H+ [extracellular space] => Deoxycytidine [cytosol] + H+ [cytosol]. Deoxycytidine transport in via proton symport, encoded by WP_091543570.1.
- Deoxyuridine [extracellular space] + H+ [extracellular space] => Deoxyuridine [cytosol] + H+ [cytosol]. Deoxyuridine transport in via proton symport, encoded by WP_091543570.1.
- D-Glyceraldehyde [extracellular space] <=> D-Glyceraldehyde [cytosol]. Glyceraldehyde facilitated diffusion, no gene assigned.
- Glycerol [cytosol] <=> Glycerol [extracellular space]. Glycerol transport via channel, encoded by WP_091541700.1.
- Reduced glutathione [extracellular space] => Reduced glutathione [cytosol]. Glutathione transport, no gene assigned.
- H2O [extracellular space] <=> H2O [cytosol]. H2O transport via diffusion, spontaneous (no gene).
- Hydrogen sulfide [extracellular space] <=> Hydrogen sulfide [cytosol]. H2St, spontaneous (no gene).
- H+ [extracellular space] + L-Idonate [extracellular space] <=> H+ [cytosol] + L-Idonate [cytosol]. L-idonate transport via proton symport, reversible (EC 3.6.3), encoded by WP_091538600.1.
- H+ [extracellular space] + Potassium [extracellular space] => H+ [cytosol] + Potassium [cytosol]. Potassium reversible transport  via proton symport, encoded by WP_091539538.1 or WP_091543752.1 or (WP_091543752.1 and WP_091544958.1).
- H+ [extracellular space] + Lactose [extracellular space] <=> H+ [cytosol] + Lactose [cytosol]. Lactose transport via proton symport, no gene assigned.
- H+ [extracellular space] + L-Lactate [extracellular space] <=> H+ [cytosol] + L-Lactate [cytosol]. L lactate reversible transport via proton symport, no gene assigned.
- L-Lysine [extracellular space] <=> L-Lysine [cytosol]. LYStiDF, encoded by WP_091539401.1.
- Sodium [cytosol] + H+ [extracellular space] => H+ [cytosol] + Sodium [extracellular space]. Sodium proton antiporter  HNA is 11, encoded by WP_091542410.1.
- Ammonium [extracellular space] <=> Ammonium [cytosol]. Ammonia reversible transport, spontaneous (no gene).
- NMN [extracellular space] => NMN [cytosol]. NMN permease, encoded by WP_091549305.1.
- O2 [extracellular space] <=> O2 [cytosol]. O2 transport  diffusion, spontaneous (no gene).
- H+ [extracellular space] + Phosphate [extracellular space] <=> H+ [cytosol] + Phosphate [cytosol]. Phosphate reversible transport via symport, encoded by WP_091546326.1 or WP_091548587.1.
- H+ [extracellular space] + L-Proline [extracellular space] <=> H+ [cytosol] + L-Proline [cytosol]. L proline reversible transport via proton symport, encoded by WP_091542002.1 or WP_091545745.1.
- Sodium [extracellular space] + L-Proline [extracellular space] => Sodium [cytosol] + L-Proline [cytosol]. Na+/Proline-L symporter, encoded by WP_091542002.1 or WP_091545745.1 or WP_091549182.1.
- H+ [extracellular space] + Succinate [extracellular space] <=> H+ [cytosol] + Succinate [cytosol]. Succinate transport via proton symport, encoded by WP_091544580.1.
- H+ [extracellular space] + Thiamin [extracellular space] => H+ [cytosol] + Thiamin [cytosol]. Thiamine transport in via proton symport, no gene assigned.
- H+ [extracellular space] + Uridine [extracellular space] => H+ [cytosol] + Uridine [cytosol]. Uridine transport in via proton symport, encoded by WP_091543570.1.
- Xanthine [extracellular space] <=> Xanthine [cytosol]. Xanthine reversible transport, no gene assigned.
- Ornithine [extracellular space] <=> Ornithine [cytosol]. Ornithine transport via diffusion, encoded by WP_091539401.1.
- Ornithine [cytosol] + Putrescine [extracellular space] <=> Putrescine [cytosol] + Ornithine [extracellular space]. Putrescine/ornithine antiporter, encoded by WP_091542672.1.

Genes: WP_091545085.1, WP_091539401.1, WP_091543570.1, WP_091541700.1, WP_091538600.1, WP_091539538.1, WP_091543752.1, WP_091544958.1, WP_091542410.1, WP_091549305.1, WP_091546326.1, WP_091548587.1, WP_091542002.1, WP_091545745.1, WP_091549182.1, WP_091542672.1, WP_091544580.1